Pathway: Streptomycin biosynthesis - Archangium violaceum
KEGG pathway avm00521
Organism: Archangium violaceum (Prokaryotes > Bacteria > Myxococcota > Archangium)
Genes are placed on KEGG's reference pathway by orthology. The organism may not use every step.
Class: Metabolism > Biosynthesis of other secondary metabolites

Streptomycin is an aminocyclitol-aminoglycoside antibiotic produced by Streptomyces griseus. Streptomycin consists of aminocyclitol (streptidine), 6-deoxyhexose (streptose), and N-methyl-L-glucosamine moieties, which are formed by independent biosynthetic pathways. All of the moieties are derived from D-glucose. The streptidine moiety is synthesized via myo-inositol, which is then oxidized at C-1 and transaminated to give scyllo-inosamine. After phosphorylation, the compound is transamidinated by arginine. The same procedure is repeated at the C-3 position. The streptose moiety is made from D-glucose via a dTDP-glucose pathway. The exact biosynthetic route for the N-methyl-L-glucosamine moiety is unknown, though the biosynthetic gene cluster have been proposed.

dTDP-L-Rha biosynthesis, Glc-1P => dTDP-L-Rha (module M00793, complete in this genome):
1) D-Glucose 1-phosphate => dTDP-glucose. dTTP + D-Glucose 1-phosphate <=> Diphosphate + dTDP-glucose (R02328, EC 2.7.7.24). Catalysed by glucose-1-phosphate thymidylyltransferase: rfbA (JQX13_35545).
2) dTDP-glucose => dTDP-4-oxo-6-deoxy-D-glucose. dTDP-glucose <=> dTDP-4-oxo-6-deoxy-D-glucose + H2O (R06513, EC 4.2.1.46). Catalysed by dTDP-glucose 4,6-dehydratase: JQX13_06870, rfbB (JQX13_35535), JQX13_39240.
3) dTDP-4-oxo-6-deoxy-D-glucose <=> dTDP-4-dehydro-beta-L-rhamnose (R06514, EC 5.1.3.13). Catalysed by dTDP-4-dehydrorhamnose 3,5-epimerase: rfbC (JQX13_35550).
4) dTDP-4-dehydro-beta-L-rhamnose => dTDP-L-rhamnose. dTDP-L-rhamnose + NADP+ <=> dTDP-4-dehydro-beta-L-rhamnose + NADPH + H+ (R02777, EC 1.1.1.133). Catalysed by dTDP-4-dehydrorhamnose reductase: JQX13_35540.

Further reactions:
  D-Glucose 1-phosphate <=> D-Glucose 6-phosphate (R08639, EC 5.4.2.2). Catalysed by phosphoglucomutase: JQX13_16040; phosphomannomutase / phosphoglucomutase: JQX13_06300.
  D-Glucose 6-phosphate <=> 1D-myo-Inositol 3-phosphate (R07324, EC 5.5.1.4). Catalysed by myo-inositol-1-phosphate synthase: JQX13_06895.
  1D-myo-Inositol 3-phosphate => myo-Inositol. 1D-myo-Inositol 3-phosphate + H2O <=> myo-Inositol + Orthophosphate (R01187, EC 3.1.3.25). Catalysed by myo-inositol-1(or 4)-monophosphatase: JQX13_03830, JQX13_52940.
  D-Glucose => D-Glucose 6-phosphate. ATP + D-Glucose <=> ADP + D-Glucose 6-phosphate (R00299, EC 2.7.1.2). Catalysed by glucokinase: JQX13_06295.

Compounds on the reference map, across all species:
D-Glucose; D-Glucose 6-phosphate; D-Glucose 1-phosphate; myo-Inositol; Streptomycin; dTDP-4-dehydro-beta-L-rhamnose; 2,4,6/3,5-Pentahydroxycyclohexanone; dTDP-glucose; Streptidine 6-phosphate; Streptomycin 6-phosphate; 1-Amino-1-deoxy-scyllo-inositol; Dihydrostreptomycin 6-phosphate; 1-Amino-1-deoxy-scyllo-inositol 4-phosphate; 1-Guanidino-1-deoxy-scyllo-inositol 4-phosphate; 1D-1-Guanidino-3-amino-1,3-dideoxy-scyllo-inositol; dTDP-L-rhamnose; dTDP-L-dihydrostreptose; 1D-myo-Inositol 3-phosphate; 1-Guanidino-1-deoxy-scyllo-inositol; 1D-1-Guanidino-1-deoxy-3-dehydro-scyllo-inositol; O-(1->4)-alpha-L-Dihydrostreptosyl-streptidine 6-phosphate; NDP-N-methyl-L-glucosamine; N1-Amidinostreptamine 6-phosphate; dTDP-4-oxo-6-deoxy-D-glucose

Modules complete in this genome:
  dTDP-L-Rha biosynthesis, Glc-1P => dTDP-L-Rha (M00793)

Drugs:
  Streptomycin (INN)

Related pathways:
  Polyketide sugar unit biosynthesis
